Photosystem II in Candidatus Protofrankia datiscae Dg1

Genome GCF_000177615.2 (Actinomycetota); 1 of 26 orthologous groups present.

- PsbP, Photosystem II reaction center protein P, PsbP (COG5730): FSYMDG_RS03415 (WP_202797668.1, 796 aa)
Not found in this genome: PsbA (COG5716), PsbB (COG5717), PsbC (COG5718), PsbD (COG5719), PsbE (COG5720), PsbF (COG5721), PsbH (COG5722), PsbI (COG5723), PsbJ (COG5724), PsbK (COG5725), PsbL (COG5726), PsbM (COG5727), PsbN (COG5728), PsbO (COG5729), PsbT (COG5731), PsbW (COG5732), PsbX (COG5733), PsbY (COG5734), PsbZ (COG5735), Psb27 (COG5736), PsbU (COG5737), PsbV (COG5738), PsbQ (COG5739), THF1 (COG5740), Ycf12 (COG5741)
